Pathway: Starch and sucrose metabolism - Carassius gibelio (silver crucian carp)
KEGG pathway cgib00500
Organism: Carassius gibelio (silver crucian carp) (Eukaryotes > Animals > Fishes > Cypriniformes)
Genes are placed on KEGG's reference pathway by orthology. The organism may not use every step.
Class: Metabolism > Carbohydrate metabolism

Glycogen biosynthesis, glucose-1P => glycogen/starch (module M00854, complete in this genome)
(1) D-Glucose 1-phosphate => UDP-glucose. UTP + D-Glucose 1-phosphate <=> Diphosphate + UDP-glucose (R00289, EC 2.7.7.9). Catalysed by UTP--glucose-1-phosphate uridylyltransferase: 127933404, ugp2b (127976412), ugp2a (127949012), 128020909.
(2) UDP-glucose => Amylose. UDP-glucose + Amylose <=> UDP + Amylose (R00292, EC 2.4.1.11). Catalysed by glycogen synthase: gys1 (127952802), 127956798, 127975050, 127948140; glycogenin: gyg2 (127948919), gyg1a (127950871), 128028866, gyg1b (128013056).
(3) From the substrate of step 1: D-Glucose 1-phosphate => ADP-glucose. Reaction R00948. No gene is listed for this step.
(4) ADP-glucose => Amylose. Reaction R02421. No gene is listed for this step.
(5) Amylose <=> Starch (R02110, EC 2.4.1.18). Catalysed by 1,4-alpha-glucan branching enzyme: 127972800, gbe1a (127965816), 128028762.

Glycogen degradation, glycogen => glucose-6P (module M00855, complete in this genome)
(1) Starch => D-Glucose 1-phosphate. Starch + Orthophosphate <=> Amylose + D-Glucose 1-phosphate (R02111, EC 2.4.1.1). Catalysed by glycogen phosphorylase: 127962138, pygl (127970412), 127941883, pygb (127975883), 128031647, 128026007; glycogen debranching enzyme: 127946579, agla (127950883), 128027313.
(2) D-Glucose 1-phosphate <=> D-Glucose 6-phosphate (R08639, EC 5.4.2.2). Catalysed by phosphoglucomutase: 127960166, 128015626, 128025472.

Further reactions
- D-Glucose => D-Glucose 6-phosphate. ATP + D-Glucose <=> ADP + D-Glucose 6-phosphate (R00299, EC 2.7.1.1, 2.7.1.2). Catalysed by hexokinase: 127970613, 127957204, hk2 (128013740), hkdc1 (128026254), 128026255; glucokinase: 127964237, 128018420.
- D-Glucose 6-phosphate => D-Glucose. D-Glucose 6-phosphate + H2O <=> D-Glucose + Orthophosphate (R00303, EC 3.1.3.9). Catalysed by glucose-6-phosphatase: g6pc1b (127953812), 127968998, g6pc1a.2 (128025009), g6pc1a.1 (128025010), g6pc3 (128025082).
- alpha,alpha-Trehalose => D-Glucose. alpha,alpha-Trehalose + H2O <=> 2 D-Glucose (R00010, EC 3.2.1.28). Catalysed by alpha,alpha-trehalase: treh (127977839).
- D-Glucose 6-phosphate <=> D-Fructose 6-phosphate (R00771, EC 5.3.1.9). Catalysed by glucose-6-phosphate isomerase: 127947132, gpib (127977664), 128014362.
- D-Glucose 1-phosphate => alpha-D-Glucose 1,6-bisphosphate. 3-Phospho-D-glyceroyl phosphate + D-Glucose 1-phosphate <=> 3-Phospho-D-glycerate + alpha-D-Glucose 1,6-bisphosphate (R01660, EC 2.7.1.106). Catalysed by glucose-1,6-bisphosphate synthase: pgm2l1 (127972539).
- Cellobiose => D-Glucose. Cellobiose + H2O <=> 2 D-Glucose (R00306, EC 3.2.1.21). Catalysed by beta-glucosidase: 127962179.
- Cellodextrin => Cellobiose + D-Glucose. Cellodextrin + (n-2) H2O <=> (n-2) D-Glucose + Cellobiose (R02887, EC 3.2.1.21). Catalysed by beta-glucosidase: 127962179.
- Starch => D-Glucose. Starch + H2O <=> D-Glucose + Starch (R01790, EC 3.2.1.3). Catalysed by maltase-glucoamylase: 127934210, 127935784, 127977688.
- Starch <=> Dextrin + Maltose (R02112, EC 3.2.1.1). Catalysed by alpha-amylase: 127951160, 127933383, amy2al2 (127976107), amy2al1 (127976681), 128027154.
- Maltose => D-Glucose. Maltose + H2O <=> 2 D-Glucose (R00028, EC 3.2.1.20). Catalysed by maltase-glucoamylase: 127934210, 127935784, 127977688; lysosomal alpha-glucosidase: gaa (127952650), 127983861, 127949127; neutral alpha-glucosidase C: ganc (127976708).
- Dextrin => D-Glucose. Dextrin + H2O <=> D-Glucose + Dextrin (R01791, EC 3.2.1.3). Catalysed by maltase-glucoamylase: 127934210, 127935784, 127977688.
- Maltodextrin => Maltose. Maltodextrin + H2O <=> Maltose (R11262, EC 3.2.1.1). Catalysed by alpha-amylase: 127951160, 127933383, amy2al2, amy2al1, 128027154.
- UDP-glucose => D-Glucose 1-phosphate. UDP-glucose + H2O <=> UMP + D-Glucose 1-phosphate (R00287, EC 3.6.1.9). Catalysed by ectonucleotide pyrophosphatase/phosphodiesterase family member 1/3: 127935106, 127938415, 127984449.
- Sucrose => D-Glucose + D-Fructose. Sucrose + H2O <=> D-Fructose + D-Glucose (R00801, EC 3.2.1.20). Catalysed by maltase-glucoamylase: 127934210, 127935784, 127977688; lysosomal alpha-glucosidase: gaa, 127983861, 127949127; neutral alpha-glucosidase C: ganc.
- D-Fructose => D-Fructose 6-phosphate. ATP + D-Fructose <=> ADP + D-Fructose 6-phosphate (R00760, EC 2.7.1.1). Catalysed by hexokinase: 127970613, 127957204, hk2, hkdc1, 128026255.
- beta-D-Glucoside => D-Glucose. beta-D-Glucoside + H2O <=> D-Glucose + ROH (R03527, EC 3.2.1.21). Catalysed by beta-glucosidase: 127962179.

Other genes on the map
- 127965111: phosphoglucomutase / phosphopentomutase [K15779; EC 5.4.2.2, 5.4.2.7]
- 127948819: phosphoglucomutase / phosphopentomutase [K15779; EC 5.4.2.2, 5.4.2.7]

Compounds on the reference map, across all species
UDP-glucose; D-Glucose; D-Fructose 6-phosphate; Sucrose; D-Glucose 6-phosphate; D-Fructose; D-Glucose 1-phosphate; Cellobiose; Maltose; Isomaltose; Starch; Dextran; GDP-glucose; ADP-glucose; CDP-glucose; beta-D-Glucose 1-phosphate; alpha,alpha'-Trehalose 6-phosphate; Amylose; Dextrin; Cellulose; beta-D-Glucoside; 1,3-beta-D-Glucan; Cyclomaltodextrin; alpha,alpha-Trehalose; alpha-D-Glucose 1,6-bisphosphate; Levanbiose; Cellodextrin; Maltodextrin; Sucrose 6'-phosphate; Maltose 6'-phosphate; (2,1-beta-D-Fructosyl)n; 6-Phospho-beta-D-glucosyl-(1,4)-D-glucose; 3-Ketosucrose; Levan; 1-alpha-D-[(1->4)-alpha-D-Glucosyl](n-1)-alpha-D-glucopyranoside; Sucrose 6-phosphate; alpha-Maltose 1-phosphate

Modules complete in this genome
- Glycogen degradation, glycogen => glucose-6P (M00855)
- Glycogen biosynthesis, glucose-1P => glycogen/starch (M00854)

Related pathways
- Glycolysis / Gluconeogenesis; Amino sugar and nucleotide sugar metabolism
